A KEGG organism pathway
Organism: Candidatus Portiera aleyrodidarum BT-B-HRs (Prokaryotes > Bacteria > other Gammaproteobacteria > Portiera)
Projected from a reference pathway through KEGG orthologs, so not all of it need apply to this organism.

Reactions
- L-Glutamine => Carbamoyl phosphate. 2 ATP + L-Glutamine + HCO3- + H2O <=> 2 ADP + Orthophosphate + L-Glutamate + Carbamoyl phosphate (R00575, EC 6.3.5.5). Catalysed by carbamoyl-phosphate synthase large subunit: C530_179; carbamoyl-phosphate synthase small subunit: C530_178.

Name of this pathway: Pyrimidine metabolism - Candidatus Portiera aleyrodidarum BT-B-HRs
KEGG pathway ply00240
Class: Metabolism > Nucleotide metabolism
